Ubiquinone and other terpenoid-quinone biosynthesis in Azospirillum sp. (strain B510)
Subsystem of Path2Models BMID000000141820, a genome-scale metabolic model of Azospirillum sp. (strain B510). It holds 21 reactions and 26 genes.
The model assigns no subsystems; reactions are grouped by the KEGG pathway of their KEGG reaction, so a group may be only a fragment of its pathway. Arrows are two-way because the pipeline did not curate directions.

reaction | equation | compartment | EC | gene rule | PMID
MNXR57284_i: 2-succinyl-5-enolpyruvyl-6-hydroxy-3-cyclohexene-1-carboxylate synthase | H(+) + 2-oxoglutarate + isochorismate(2-) <=> CO(2) + 2-succinyl-5-enolpyruvyl-6-hydroxy-3-cyclohexene-1-carboxylate | intracellular | 2.2.1.9 | AZL_b05700 | -
MNXR59754_i: 4-hydroxy-3-polyprenylbenzoate carboxy-lyase | H(+) + 4-Hydroxy-3-polyprenylbenzoate <=> CO(2) + 2-Polyprenylphenol | intracellular | 4.1.1.- | AZL_017380 or AZL_023110 or AZL_a11070 | -
MNXR18370_i: 2-polyprenylphenol,NADPH:oxygen oxidoreductase (6-hydroxylating) | H2O + NADP(+) + 2-Polyprenyl-6-hydroxyphenol <=> H(+) + dioxygen + 2-Polyprenylphenol + NADPH | intracellular | - | AZL_026030 | -
MNXR15867_i: R04987 | 3-(all-trans-octaprenyl)benzene-1,2-diol + H2O + NADP(+) <=> H(+) + 2-octaprenylphenol + dioxygen + NADPH | intracellular | 1.14.13.- | AZL_026030 or MetaCyc_GBYD_2649_MONOMER | -
MNXR3978_i: 3-octaprenyl-4-hydroxybenzoate carboxy-lyase | H(+) + 4-hydroxy-3-octaprenylbenzoate <=> CO(2) + 2-octaprenylphenol | intracellular | 4.1.1.- | AZL_017380 or AZL_023110 or AZL_a11070 or MetaCyc_GBYD_4078_MONOMER or MetaCyc_GBYD_4082_MONOMER or MetaCyc_GBYD_1764_MONOMER or MetaCyc_GBYD_2350_MONOMER | -
MNXR120_i: 4-Hydroxyphenylpyruvate:oxygen oxidoreductase (hydroxylating,decarboxylating) | CO(2) + homogentisate <=> 3-(4-hydroxyphenyl)pyruvate + dioxygen | intracellular | 1.13.11.27 | AZL_c01600 or AZL_d02430 or MetaCyc_GBYD_5527_MONOMER or MetaCyc_GBYD_4903_MONOMER | -
MNXR32524_i: L-tyrosine:2-oxoglutarate aminotransferase | 2-oxoglutarate + L-tyrosine zwitterion <=> 3-(4-hydroxyphenyl)pyruvate + L-glutamate | intracellular | 2.6.1.1, 2.6.1.5, 2.6.1.57, 2.6.1.9 | AZL_001910 or AZL_a03920 or AZL_c02140 or MetaCyc_GBYD_4957_MONOMER | -
MNXR60918_i: R08775 | H2O + NADP(+) + 2-Polyprenyl-3-methyl-5-hydroxy-6-methoxy-1,4-benzoquinone <=> H(+) + dioxygen + NADPH + 2-Polyprenyl-3-methyl-6-methoxy-1,4-benzoquinone | intracellular | 1.14.13.- | AZL_025180 | -
MNXR60917_i: R08774 | S-adenosyl-L-homocysteine + 2-Polyprenyl-3-methyl-6-methoxy-1,4-benzoquinone <=> S-adenosyl-L-methionine + 2-Polyprenyl-6-methoxy-1,4-benzoquinone | intracellular | 2.1.1.201 | AZL_026020 | -
MNXR18374_i: R08773 | H2O + 2-Polyprenyl-6-methoxy-1,4-benzoquinone <=> dioxygen + 2-Polyprenyl-6-methoxyphenol | intracellular | 1.14.13.- | AZL_d00710 | -
MNXR18371_i: S-adenosyl-L-methionine:3-polyprenylcatechol 1-O-methyltransferase | H(+) + S-adenosyl-L-homocysteine + 2-Polyprenyl-6-methoxyphenol <=> S-adenosyl-L-methionine + 2-Polyprenyl-6-hydroxyphenol | intracellular | 2.1.1.222 | AZL_001130 | -
MNXR3953_i: S-adenosyl-L-methionine:3-(all-trans-octaprenyl)benzene-1,2-diol 2-O-methyltransferase | H(+) + 2-methoxy-6-(all-trans-octaprenyl)phenol + S-adenosyl-L-homocysteine <=> S-adenosyl-L-methionine + 3-(all-trans-octaprenyl)benzene-1,2-diol | intracellular | 2.1.1.222, 2.1.1.64 | AZL_001130 or MetaCyc_GBYD_3793_MONOMER | -
MNXR60921_i: R08781 | S-adenosyl-L-homocysteine + Ubiquinone <=> S-adenosyl-L-methionine + 2-Polyprenyl-3-methyl-5-hydroxy-6-methoxy-1,4-benzoquinone | intracellular | 2.1.1.114, 2.1.1.64 | AZL_001130 | -
MNXR59897_i: R05614 | H(+) + S-adenosyl-L-homocysteine + Ubiquinone-8 <=> S-adenosyl-L-methionine + 5-hydroxy-6-methoxy-3-methyl-2-octaprenyl-1,4-benzoquinone | intracellular | 2.1.1.64 | AZL_001130 | -
MNXR60302_i: R06859 | H(+) + Phylloquinone + S-adenosyl-L-homocysteine <=> S-adenosyl-L-methionine + demethylphylloquinone | intracellular | 2.1.1.163 | AZL_026020 | -
MNXR59755_i: S-adenosyl-L-methione:demethylmenaquinone methyltransferase | H(+) + S-adenosyl-L-homocysteine + Menaquinone <=> S-adenosyl-L-methionine + 2-Demethylmenaquinone | intracellular | 2.1.1.163 | AZL_026020 | -
MNXR56039_i: methyltransferase | H(+) + S-adenosyl-L-homocysteine + 2-Octaprenyl-3-methyl-6-methoxy-1,4-benzoquinone <=> S-adenosyl-L-methionine + 6-methoxy-2-octaprenyl-1,4-benzoquinone | intracellular | 2.1.1.163, 2.1.1.201 | AZL_026020 | -
MNXR36135_i: R04989 | 2-methoxy-6-(all-trans-octaprenyl)phenol + dioxygen + NADPH <=> 6-methoxy-2-octaprenyl-1,4-benzoquinone + H2O + NADP(+) | intracellular | 1.14.13.- | AZL_d00710 | -
MNXR59753_i: R04984 | H(+) + H2O + NADP(+) + 2-Hexaprenyl-3-methyl-5-hydroxy-6-methoxy-1,4-benzoquinone <=> H(+) + dioxygen + NADPH + 2-Hexaprenyl-3-methyl-6-methoxy-1,4-benzoquinone | intracellular | 1.14.13.- | AZL_025180 | -
MNXR59756_i: Polyisopentenylpyrolinate:4-hydroxybenzoate nonaprenyltransferase | H(+) + diphosphate(3-) + 4-Hydroxy-3-polyprenylbenzoate <=> 4-hydroxybenzoate + all-trans-Polyprenyl diphosphate | intracellular | 2.5.1.-, 2.5.1.39 | AZL_007570 or AZL_b05790 | -
MNXR55621_i: all-trans-octaprenyl-diphosphate:4-hydroxybenzoate 3-octaprenyltransferase | 4-hydroxybenzoate + all-trans-Octaprenyl diphosphate <=> diphosphate(3-) + 4-hydroxy-3-octaprenylbenzoate | intracellular | 2.5.1.-, 2.5.1.39 | AZL_007570 or AZL_b05790 or MetaCyc_GBYD_772_MONOMER | -